One subsystem of EMBL GEMs Oceanospirillum beijerinckii DSM 7166, a genome-scale metabolic model of Oceanospirillum beijerinckii DSM 7166: 5 reactions and 2 genes.
The model file names no subsystems; reactions are grouped by the subsystem or pathway that their identifiers have in BiGG, VMH, KEGG or MetaCyc, so a group may be only a fragment of its pathway.

1. Benzoylsuccinyl-CoA thiolase
   CoA + 4 H+ + O-Succinylbenzoyl-CoA <=> Succinyl-CoA + Benzoyl-CoA  (cytosol)

2. Succinyl:benzoate CoA transferase
   4 H+ + Succinyl-CoA + Benzoate <=> Succinate + Benzoyl-CoA  (cytosol)

3. Benzaldehyde dehydrogenase, EC 1.2.1.29
   H2O + NAD+ + Benzaldehyde => 2 H+ + NADH + Benzoate  (cytosol)
   Genes: WP_028299057.1

4. P-cresol transport vis diffusion (extra-organism to periplasm)
   P-Cresol [periplasm] <=> P-Cresol [extracellular space]
   Genes: WP_051227765.1

5. VNDH 2, EC 1.2.1.64
   H2O + NAD+ + 4-Hydroxybenzaldehyde => 4-Hydroxybenzoate + 2 H+ + NADH  (cytosol)
   Genes: WP_028299057.1

Subsystem: Aromatic Compound degradation